L-methionine biosynthesis via de novo pathway in Rhodoferax sediminis

Class: Amino-acid biosynthesis. Proteins placed by automatic annotation (unreviewed entries).

Sub-pathway: L-homoserine from L-aspartate
Step 1 of 3: aspartate kinase (EC 2.7.2.4). Genes: EUB48_07810 (A0A515D9W2)
  L-aspartate + ATP = 4-phospho-L-aspartate + ADP [RHEA:23776]
Step 2 of 3: aspartate-semialdehyde dehydrogenase (EC 1.2.1.11). Genes: asd (EUB48_17350, A0A515DEN4)
  L-aspartate 4-semialdehyde + phosphate + NADP(+) = 4-phospho-L-aspartate + NADPH + H(+) [RHEA:24284]

Sub-pathway: O-succinyl-L-homoserine from L-homoserine
Step 1 of 1: homoserine O-succinyltransferase (EC 2.3.1.46). Genes: metXS (EUB48_00110, A0A515D642)
  L-homoserine + succinyl-CoA = O-succinyl-L-homoserine + CoA [RHEA:22008]

Sub-pathway: L-homocysteine from O-succinyl-L-homoserine
Step 1 of 1. Genes: metZ (EUB48_16795, A0A515DEB3)
  O-succinyl-L-homoserine + hydrogen sulfide = L-homocysteine + succinate [RHEA:27826]

Sub-pathway: L-methionine from L-homocysteine (MetH route)
Step 1 of 1: methionine synthase (EC 2.1.1.13). Genes: metH (EUB48_20725, A0A515DGF7)
  (6S)-5-methyl-5,6,7,8-tetrahydrofolate + L-homocysteine = (6S)-5,6,7,8-tetrahydrofolate + L-methionine [RHEA:11172]

Not placed at a step:
Other members. Genes: EUB48_12305 (A0A515DHB4)
